A KEGG organism pathway
Organism: Pantoea rwandensis (Prokaryotes > Bacteria > Enterobacteria > Pantoea)
Derived from the reference map by orthology, which does not show that the pathway is active here.

## Reaction sequence 1
1. Pyruvate + Thiamin diphosphate => 2-(alpha-Hydroxyethyl)thiamine diphosphate. Pyruvate + Thiamin diphosphate <=> 2-(alpha-Hydroxyethyl)thiamine diphosphate + CO2 (R00014, EC 1.2.4.1). Catalysed by pyruvate dehydrogenase E1 component: aceE (LH22_18765).
2. 2-(alpha-Hydroxyethyl)thiamine diphosphate + Enzyme N6-(lipoyl)lysine <=> [Dihydrolipoyllysine-residue acetyltransferase] S-acetyldihydrolipoyllysine + Thiamin diphosphate (R03270, EC 1.2.4.1). Catalysed by pyruvate dehydrogenase E1 component: aceE.
3. [Dihydrolipoyllysine-residue acetyltransferase] S-acetyldihydrolipoyllysine => Acetyl-CoA + Enzyme N6-(dihydrolipoyl)lysine. Acetyl-CoA + Enzyme N6-(dihydrolipoyl)lysine <=> CoA + [Dihydrolipoyllysine-residue acetyltransferase] S-acetyldihydrolipoyllysine (R02569, EC 2.3.1.12). Catalysed by pyruvate dehydrogenase E2 component (dihydrolipoyllysine-residue acetyltransferase): aceF (LH22_18760).
Alternative to steps 1-3: Pyruvate => Acetyl-CoA. Pyruvate + CoA + NAD+ <=> Acetyl-CoA + CO2 + NADH + H+ (R00209, EC 1.2.1.104). Catalysed by pyruvate dehydrogenase E1 component: aceE; dihydrolipoyl dehydrogenase: LH22_18755; pyruvate dehydrogenase E2 component (dihydrolipoyllysine-residue acetyltransferase): aceF. Alternatively: 2 Reduced ferredoxin + Acetyl-CoA + CO2 + 2 H+ <=> 2 Oxidized ferredoxin + Pyruvate + CoA (R01196, EC 1.2.7.1). Catalysed by pyruvate-ferredoxin/flavodoxin oxidoreductase: LH22_12305. Alternatively: Pyruvate + CoA + Oxidized flavodoxin <=> Acetyl-CoA + CO2 + Reduced flavodoxin (R10866, EC 1.2.8.1). Catalysed by pyruvate-ferredoxin/flavodoxin oxidoreductase: LH22_12305.
4. Enzyme N6-(dihydrolipoyl)lysine <=> Enzyme N6-(lipoyl)lysine. Enzyme N6-(dihydrolipoyl)lysine + NAD+ <=> Enzyme N6-(lipoyl)lysine + NADH + H+ (R07618, EC 1.8.1.4). Catalysed by dihydrolipoyl dehydrogenase: LH22_18755.

## Reaction sequence 2
1. Octanoyl-[acp] => [Lipoyl-carrier protein E2]-N6-octanoyl-L-lysine. Octanoyl-[acp] + Lipoyl-carrier protein E2 <=> [Lipoyl-carrier protein E2]-N6-octanoyl-L-lysine + Acyl-carrier protein (R12427, EC 2.3.1.181). Catalysed by lipoyl(octanoyl) transferase: LH22_16920.
2. [Lipoyl-carrier protein E2]-N6-octanoyl-L-lysine => Enzyme N6-(dihydrolipoyl)lysine. [Lipoyl-carrier protein E2]-N6-octanoyl-L-lysine + [Fe-S] cluster scaffold protein carrying a [4Fe-4S]2+ cluster + 2 S-Adenosyl-L-methionine + 2 Reduced [2Fe-2S] ferredoxin + 8 H+ <=> Enzyme N6-(dihydrolipoyl)lysine + [Fe-S] cluster scaffold protein + 2 Hydrogen sulfide + 4 Fe2+ + 2 L-Methionine + 2 5'-Deoxyadenosine + 2 Oxidized [2Fe-2S] ferredoxin (R12423, EC 2.8.1.8). Catalysed by lipoyl synthase: LH22_16925.
3. From the substrate of step 1: Octanoyl-[acp] => [Glycine cleavage system H]-N6-octanoyl-L-lysine. Octanoyl-[acp] + Glycine cleavage system H <=> [Glycine cleavage system H]-N6-octanoyl-L-lysine + Acyl-carrier protein (R12428, EC 2.3.1.181). Catalysed by lipoyl(octanoyl) transferase: LH22_16920.
4. [Glycine cleavage system H]-N6-octanoyl-L-lysine => Dihydrolipoylprotein. [Glycine cleavage system H]-N6-octanoyl-L-lysine + [Fe-S] cluster scaffold protein carrying a [4Fe-4S]2+ cluster + 2 S-Adenosyl-L-methionine + 2 Reduced [2Fe-2S] ferredoxin + 8 H+ <=> Dihydrolipoylprotein + [Fe-S] cluster scaffold protein + 2 Hydrogen sulfide + 4 Fe2+ + 2 L-Methionine + 2 5'-Deoxyadenosine + 2 Oxidized [2Fe-2S] ferredoxin (R12424, EC 2.8.1.8). Catalysed by lipoyl synthase: LH22_16925.

## Reaction sequence 3
1. Glycine + Lipoylprotein <=> [Protein]-S8-aminomethyldihydrolipoyllysine + CO2 (R03425, EC 1.4.4.2). Catalysed by glycine cleavage system P protein (glycine dehydrogenase): LH22_06455.
2. [Protein]-S8-aminomethyldihydrolipoyllysine + Tetrahydrofolate <=> Dihydrolipoylprotein + 5,10-Methylenetetrahydrofolate + Ammonia (R04125, EC 2.1.2.10). Catalysed by glycine cleavage system T protein (aminomethyltransferase): gcvT (LH22_06445).
3. Dihydrolipoylprotein <=> Lipoylprotein. Dihydrolipoylprotein + NAD+ <=> Lipoylprotein + NADH + H+ (R03815, EC 1.8.1.4). Catalysed by dihydrolipoyl dehydrogenase: LH22_18755.
4. From the substrate of step 2: Glycine + Tetrahydrofolate => Ammonia + 5,10-Methylenetetrahydrofolate. Glycine + Tetrahydrofolate + NAD+ <=> 5,10-Methylenetetrahydrofolate + Ammonia + CO2 + NADH + H+ (R01221, EC 1.4.1.27). Catalysed by glycine cleavage system P protein (glycine dehydrogenase): LH22_06455; dihydrolipoyl dehydrogenase: LH22_18755; glycine cleavage system T protein (aminomethyltransferase): gcvT; glycine cleavage system H protein: LH22_06450.

## Further reactions
2-Oxoglutarate + Thiamin diphosphate => 3-Carboxy-1-hydroxypropyl-ThPP. 2-Oxoglutarate + Thiamin diphosphate <=> 3-Carboxy-1-hydroxypropyl-ThPP + CO2 (R00621, EC 1.2.4.2). Catalysed by 2-oxoglutarate dehydrogenase E1 component: LH22_16605.
3-Carboxy-1-hydroxypropyl-ThPP + Enzyme N6-(lipoyl)lysine <=> [Dihydrolipoyllysine-residue succinyltransferase] S-succinyldihydrolipoyllysine + Thiamin diphosphate (R03316, EC 1.2.4.2). Catalysed by 2-oxoglutarate dehydrogenase E1 component: LH22_16605.
[Dihydrolipoyllysine-residue succinyltransferase] S-glutaryldihydrolipoyllysine => Enzyme N6-(dihydrolipoyl)lysine + Glutaryl-CoA. Glutaryl-CoA + Enzyme N6-(dihydrolipoyl)lysine <=> CoA + [Dihydrolipoyllysine-residue succinyltransferase] S-glutaryldihydrolipoyllysine (R02571, EC 2.3.1.61). Catalysed by 2-oxoglutarate dehydrogenase E2 component (dihydrolipoamide succinyltransferase): LH22_16600.
[Dihydrolipoyllysine-residue succinyltransferase] S-succinyldihydrolipoyllysine => Succinyl-CoA + Enzyme N6-(dihydrolipoyl)lysine. Succinyl-CoA + Enzyme N6-(dihydrolipoyl)lysine <=> CoA + [Dihydrolipoyllysine-residue succinyltransferase] S-succinyldihydrolipoyllysine (R02570, EC 2.3.1.61). Catalysed by 2-oxoglutarate dehydrogenase E2 component (dihydrolipoamide succinyltransferase): LH22_16600.
(R)-Lipoate => Lipoyl-AMP. ATP + (R)-Lipoate <=> Diphosphate + Lipoyl-AMP (R07770, EC 6.3.1.20). Catalysed by lipoate---protein ligase: lplA (LH22_13050).
Octanoic acid => [Lipoyl-carrier protein E2]-N6-octanoyl-L-lysine. ATP + Octanoic acid + Lipoyl-carrier protein E2 <=> [Lipoyl-carrier protein E2]-N6-octanoyl-L-lysine + AMP + Diphosphate (R12429, EC 6.3.1.20). Catalysed by lipoate---protein ligase: lplA.
(R)-Lipoate => Lipoylprotein. ATP + (R)-Lipoate + Glycine cleavage system H <=> Lipoylprotein + AMP + Diphosphate (R12433, EC 6.3.1.20). Catalysed by lipoate---protein ligase: lplA.
Dihydrolipoate => Dihydrolipoyl-AMP. ATP + Dihydrolipoate <=> Dihydrolipoyl-AMP + Diphosphate (R12434). Catalysed by lipoate---protein ligase: lplA.
(R)-Lipoate => Enzyme N6-(lipoyl)lysine. ATP + (R)-Lipoate + Lipoyl-carrier protein E2 <=> Enzyme N6-(lipoyl)lysine + AMP + Diphosphate (R12449, EC 6.3.1.20). Catalysed by lipoate---protein ligase: lplA.

Name of this pathway: Lipoic acid metabolism - Pantoea rwandensis
KEGG pathway kln00785
Class: Metabolism > Metabolism of cofactors and vitamins

## Modules complete in this genome
Glycine cleavage system (M00621)
Pyruvate oxidation, pyruvate => acetyl-CoA (M00307)
Lipoic acid biosynthesis, plants and bacteria, octanoyl-ACP => dihydrolipoyl-E2/H (M00881)
